Glycolysis / Gluconeogenesis in Butyricimonas sp. Marseille-P4593 (metagenomic species pangenome msp_0117)
Subsystem of Gut microbiome atlas model msp_0117, a genome-scale metabolic model of Butyricimonas sp. Marseille-P4593 (metagenomic species pangenome msp_0117). It holds 17 reactions.
The model file names no subsystems; reactions are grouped by the subsystem or pathway that their identifiers have in BiGG, VMH, KEGG or MetaCyc, so a group may be only a fragment of its pathway.

1. ATP:oxaloacetate carboxy-lyase (transphosphorylating), EC 4.1.1.49
   ATP + Oxaloacetate + H+ -> ADP + CO2 + Phosphoenolpyruvate  (cytosol)

2. ATP:pyruvate O2-phosphotransferase, EC 2.7.1.40
   ADP + Phosphoenolpyruvate -> ATP + Pyruvate  (cytosol)

3. pyruvate:thiamin diphosphate acetaldehydetransferase, EC 1.2.4.1, 2.2.1.6, 4.1.1.1
   Pyruvate + TPP + H+ -> CO2 + 2-Hydroxyethyl-ThPP  (cytosol)

4. pyruvate:ferredoxin 2-oxidoreductase (CoA-acetylating), EC 1.2.7.1
   CoA + Pyruvate + 2 Oxidizedferredoxin -> CO2 + Acetyl-CoA + 2 H+ + 2 Reducedferredoxin  (cytosol)

5. 2-Phospho-D-glycerate hydro-lyase, EC 4.2.1.11
   2-Phospho-D-glycerate <-> H2O + Phosphoenolpyruvate  (cytosol)

6. Ethanol:NAD+ oxidoreductase, EC 1.1.1.1, 1.1.1.71
   NAD + Ethanol <-> NADH + H+ + Acetaldehyde  (cytosol)

7. Acetaldehyde:NAD+ oxidoreductase, EC 1.2.1.3, 1.2.1.5
   H2O + NAD + Acetaldehyde -> NADH + Acetate + 2 H+  (cytosol)

8. Acetaldehyde:NADP+ oxidoreductase, EC 1.2.1.3, 1.2.1.5, 1.2.1.4
   H2O + NADP + Acetaldehyde -> NADPH + Acetate + 2 H+  (cytosol)

9. alpha-D-Glucose 1-phosphate 1,6-phosphomutase, EC 5.4.2.2, 5.4.2.5
   Glucose-1-phosphate <-> D-glucose-6-phosphate  (cytosol)

10. alpha-D-Glucose 6-phosphate ketol-isomerase, EC 5.1.3.15, 5.3.1.9
   D-glucose-6-phosphate <-> beta-D-Glucose 6-phosphate  (cytosol)

11. beta-D-Glucose 6-phosphate ketol-isomerase, EC 5.3.1.9
   beta-D-Glucose 6-phosphate <-> D-fructose-6-phosphate  (cytosol)

12. D-Glyceraldehyde-3-phosphate ketol-isomerase, EC 5.3.1.1
   Glyceraldehyde3-phosphate <-> Glycerone-phosphate  (cytosol)

13. D-Glyceraldehyde-3-phosphate:NAD+ oxidoreductase(phosphorylating), EC 1.2.1.12, 1.2.1.13, 1.2.1.59
   NAD + Phosphate + Glyceraldehyde3-phosphate <-> NADH + 1,3-Bisphospho-D-glycerate  (cytosol)

14. ATP:3-phospho-D-glycerate 1-phosphotransferase, EC 2.7.2.3
   ADP + 1,3-Bisphospho-D-glycerate -> ATP + H+ + 3-Phosphoglycerate  (cytosol)

15. 2-Phospho-D-glycerate 2,3-phosphomutase, EC 5.4.2.1, 5.4.2.4
   2-Phospho-D-glycerate <-> 3-Phosphoglycerate  (cytosol)

16. alpha-D-Glucose 1-epimerase, EC 5.1.3.3
   D-Glucose <-> beta-D-Glucose  (cytosol)

17. ATP:D-glucose 6-phosphotransferase, EC 2.7.1.1, 2.7.1.2
   ATP + beta-D-Glucose -> ADP + beta-D-Glucose 6-phosphate  (cytosol)